Organism: Advenella kashmirensis W13003. Proteins placed by automatic annotation (unreviewed entries).

Member: aconitate hydratase (EC 4.2.1.3); 2-methylcitrate dehydratase (EC 4.2.1.79). Genes: prpD (W822_22325, V8QMF1)
  citrate = D-threo-isocitrate [RHEA:10336]
  (2S,3S)-2-methylcitrate = 2-methyl-cis-aconitate + H2O [RHEA:17725]

Pathway: propanoate degradation (organic acid metabolism) in Advenella kashmirensis W13003.
